# Cationic antimicrobial peptide (CAMP) resistance - Pseudoxanthomonas japonensis
KEGG pathway pjp01503
Organism: Pseudoxanthomonas japonensis (Prokaryotes > Bacteria > other Gammaproteobacteria > Pseudoxanthomonas)
Projected from a reference pathway through KEGG orthologs, so not all of it need apply to this organism.
Only part of this genome's gene assignments is listed here.
Class: Human Diseases > Drug resistance: antimicrobial

[Interactions and regulation (reference wiring, genes placed by orthology)]
C18G peptide activates LAG73_14530 [phoQ].
LAG73_14530 [phoQ] activates LAG73_14535 [phoP].
smeD group (smeD, LAG73_02055 [acrA], LAG73_06345 [acrA], LAG73_06355 [acrA], LAG73_08465 [acrA], LAG73_10890 [acrA]) binds smeE group (smeE, LAG73_02060 [acrB], LAG73_06340 [acrB], LAG73_06350 [acrB], LAG73_08460 [acrB], LAG73_10895 [acrB]).
The complex of smeD group + smeE group binds LAG73_14840 [tolC].
lpxA activates KDO2-lipid A.

[Genes]
lpxA (LAG73_04015): acyl-ACP--UDP-N-acetylglucosamine O-acyltransferase [K00677; EC 2.3.1.129]
LAG73_04905: N-acetylmuramoyl-L-alanine amidase [K01448; EC 3.5.1.28]
LAG73_02055: efflux RND transporter periplasmic adaptor subunit [K03585]
LAG73_06345: efflux RND transporter periplasmic adaptor subunit [K03585]
LAG73_06355: efflux RND transporter periplasmic adaptor subunit [K03585]
LAG73_08465: efflux RND transporter periplasmic adaptor subunit [K03585]
LAG73_10890: efflux RND transporter periplasmic adaptor subunit [K03585]
smeD (LAG73_18275): multidrug efflux RND transporter periplasmic adaptor subunit SmeD [K03585]
LAG73_19040: thiol:disulfide interchange protein DsbA/DsbL [K03673; EC 1.8.4.15]
LAG73_19045: thiol:disulfide interchange protein DsbA/DsbL [K03673; EC 1.8.4.15]
LAG73_16985: phosphoethanolamine transferase [K03760; EC 2.7.8.43]
LAG73_00960: Do family serine endopeptidase [K04771; EC 3.4.21.107]
LAG73_10065: DegQ family serine endoprotease [K04771; EC 3.4.21.107]
LAG73_14530: two-component sensor histidine kinase [K07637; EC 2.7.13.3]
LAG73_14535: response regulator transcription factor [K07660]
LAG73_14840: TolC family outer membrane protein [K12340]
LAG73_02060: efflux RND transporter permease subunit [K18138]
LAG73_06340: efflux RND transporter permease subunit [K18138]
LAG73_06350: multidrug efflux RND transporter permease subunit [K18138]
LAG73_08460: efflux RND transporter permease subunit [K18138]
LAG73_10895: efflux RND transporter permease subunit [K18138]
smeE (LAG73_18280): multidrug efflux RND transporter permease subunit SmeE [K18138]
